# Chromatin organisation > chromatin structure > structure modulation

Organism: Allium sativum
Source: MapMan bin assignment (PLAZA 5.0)

Chromatin organisation > chromatin structure > structure modulation > regulatory factor (DEK) (8):
Asa7G01275, Asa1G04536, Asa5G00090, Asa0G00182, Asa4G03941, Asa2G02165, Asa7G02688, Asa8G00291

Identifier: 12.1.4
Parent bin: Chromatin organisation > chromatin structure
Child terms with annotated genes: Chromatin organisation > chromatin structure > structure modulation > regulatory factor (DEK) (8)
